NADH dehydrogenase in Ezakiella massiliensis Marseille-P2951T

Genome GCF_900120165.1 (Tissierellia); 3 of 15 orthologous groups present.

- NuoI, Formate hydrogenlyase subunit 6/NADH:ubiquinone oxidoreductase 23 kD subunit (chain I) (COG1143; EC 7.1.1.2): BQ4440_RS01635 (WP_157884890.1, 298 aa), BQ4440_RS03510 (WP_075574045.1, 525 aa)
- NuoF, NADH:ubiquinone oxidoreductase, NADH-binding 51 kD subunit (chain F) (COG1894; EC 7.1.1.2): BQ4440_RS03510 (WP_075574045.1, 525 aa)
- NuoE, NADH:ubiquinone oxidoreductase 24 kD subunit (chain E) (COG1905; EC 7.1.1.2): BQ4440_RS03505 (WP_075574044.1, 164 aa)
Not found in this genome: NuoB (COG0377), NuoD (COG0649), NuoK (COG0713), NuoA (COG0838), NuoJ (COG0839), NuoC (COG0852), NuoH (COG1005), NuoN (COG1007), NuoM (COG1008), NuoL (COG1009), NuoG (COG1034), NDUFA12 (COG3761)
